# Protein degradation > 26S proteasome > regulatory particle > non-ATPase subunits > RPN11 regulatory component

Organism: Ostreococcus lucimarinus
Source: MapMan bin assignment (Mercator4 X4, Ensembl Plants 39)

Genes assigned to this bin (1):
- OSTLU_35481 (hypothetical protein)

Identifier: 19.2.2.2.10
Parent bin: Protein degradation > 26S proteasome > regulatory particle > non-ATPase subunits
